Malonyl-CoA biosynthesis in Schleiferilactobacillus shenzhenensis LY-73

Class: Lipid metabolism. Proteins placed by automatic annotation (unreviewed entries).

Sub-pathway: malonyl-CoA from acetyl-CoA
Step 1 of 1: acetyl-CoA carboxytransferase (EC 2.1.3.15). Genes: accA (L248_1768, U4TIE9), accD (L248_1767, U4TPY5)
  N(6)-carboxybiotinyl-L-lysyl-[protein] + acetyl-CoA = N(6)-biotinyl-L-lysyl-[protein] + malonyl-CoA [RHEA:54728]
